GMP biosynthesis in Heliornis fulica

Class: Purine metabolism. Proteins placed by automatic annotation (unreviewed entries).

Sub-pathway: GMP from XMP (L-Gln route)
Step 1 of 1: GMP synthase (glutamine-hydrolyzing) (EC 6.3.5.2). Genes: Gmps (HELFUL_R13846, A0A7L2AW71)
  XMP + L-glutamine + ATP + H2O = GMP + L-glutamate + AMP + diphosphate + 2 H(+) [RHEA:11680]
